Bacterial invasion of epithelial cells - Emys orbicularis (European pond turtle)
KEGG pathway eob05100
Organism: Emys orbicularis (European pond turtle) (Eukaryotes > Animals > Reptiles > Testudines)
Genes are placed on KEGG's reference pathway by orthology. The organism may not use every step.
Only part of this genome's gene assignments is listed here.
Class: Human Diseases > Infectious disease: bacterial

Many pathogenic bacteria can invade phagocytic and non-phagocytic cells and colonize them intracellularly, then become disseminated to other cells. Invasive bacteria induce their own uptake by non-phagocytic host cells (e.g. epithelial cells) using two mechanisms referred to as zipper model and trigger model. Listeria, Staphylococcus, Streptococcus, and Yersinia are examples of bacteria that enter using the zipper model. These bacteria express proteins on their surfaces that interact with cellular receptors, initiating signalling cascades that result in close apposition of the cellular membrane around the entering bacteria. Shigella and Salmonella are the examples of bacteria entering cells using the trigger model. These bacteria use type III secretion systems to inject protein effectors that interact with the actin cytoskeleton.

Interactions and regulation (reference wiring, genes placed by orthology):
* CTNNB1 is linked to CTNNA2/CTNNA3/CTNNA1 and ARHGAP10 (relation type not given).
* ARHGAP10 activates ACTBL2 group (ACTBL2, ACTB, ACTG1, ACTL8, 135884450 [ACTB_G1], 135884494 [ACTB_G1]).
* CBL ubiquitinates MET.
* MET phosphorylates GAB1.
* GAB1 activates PIK3R1 group (PIK3R1, PIK3R3, PIK3R2, PIK3CA, PIK3CB, PIK3CD, 135889480 [PIK3CA_B_D]) and CRKL.
* PIK3R1 group activates CDC42.
* CDC42 activates WASL.
* WASL activates ACTR2 group (ACTR2, ACTR3B, ACTR3, ARPC5, ARPC5L, ARPC4, ARPC3, ARPC1A, ARPC1B, ARPC2, 135881941 [ACTR2]).
* ACTR2 group activates ACTBL2 group.
* CRKL activates DOCK1.
* DOCK1 activates RAC1.
* RAC1 activates WASF1/WASF2.
* WASF1/WASF2 activates ACTR2 group.
* SRC activates CTTN and PTK2.
* CTTN activates DNM3/DNM1/DNM2.
* FN1 activates ITGB1.
* ITGB1 activates ILK.
* ILK phosphorylates PXN.
* PXN activates ACTBL2 group.
* RHOG/135883231 [RHOG] activates ELMO1/ELMO2/ELMO3.
* ELMO1/ELMO2/ELMO3 activates DOCK1.
* RHOA/135894969 [RHOA] activates ACTBL2 group.
* VCL activates ACTBL2 group.

Genes:
* PIK3CA (135883440): phosphatidylinositol-4,5-bisphosphate 3-kinase catalytic subunit alpha/beta/delta [K00922; EC 2.7.1.153]
* PIK3CB (135883474): phosphatidylinositol-4,5-bisphosphate 3-kinase catalytic subunit alpha/beta/delta [K00922; EC 2.7.1.153]
* 135889480: phosphatidylinositol-4,5-bisphosphate 3-kinase catalytic subunit alpha/beta/delta [K00922; EC 2.7.1.153]
* PIK3CD (135893393): phosphatidylinositol-4,5-bisphosphate 3-kinase catalytic subunit alpha/beta/delta [K00922; EC 2.7.1.153]
* DNM3 (135882111): dynamin 1/3 [K01528; EC 3.6.5.5]
* DNM1 (135891468): dynamin 1/3 [K01528; EC 3.6.5.5]
* CTNNB1 (135875049): catenin beta 1 [K02105]
* PIK3R1 (135880692): phosphoinositide-3-kinase regulatory subunit alpha/beta/delta [K02649]
* PIK3R3 (135883101): phosphoinositide-3-kinase regulatory subunit alpha/beta/delta [K02649]
* PIK3R2 (135894042): phosphoinositide-3-kinase regulatory subunit alpha/beta/delta [K02649]
* RAC1 (135884928): Ras-related C3 botulinum toxin substrate 1 [K04392]
* CDC42 (135893604): cell division control protein 42 [K04393]
* CRKL (135890228): C-crk adapter molecule crk [K04438]
* RHOA (135881897): Ras homolog gene family, member A [K04513]
* 135894969: Ras homolog gene family, member A [K04513]
* CLTB (135882466): clathrin light chain B [K04645]
* 135890201: clathrin heavy chain [K04646]
* CLTC (135891002): clathrin heavy chain [K04646]
* CBL (135889579): E3 ubiquitin-protein ligase CBL [K04707; EC 2.3.2.27]
* MET (135881512): proto-oncogene tyrosine-protein kinase Met [K05099; EC 2.7.10.1]
* CTNNA2 (135879630): catenin alpha [K05691]
* CTNNA3 (135881917): catenin alpha [K05691]
* CTNNA1 (135883011): catenin alpha [K05691]
* ACTBL2 (135880162): actin beta/gamma 1 [K05692]
* ACTB (135884320): actin beta/gamma 1 [K05692]
* 135884450: actin beta/gamma 1 [K05692]
* 135884494: actin beta/gamma 1 [K05692]
* ACTG1 (135887720): actin beta/gamma 1 [K05692]
* ACTL8 (135893450): actin beta/gamma 1 [K05692]
* VCL (135881026): vinculin [K05700]
* SRC (135887071): tyrosine-protein kinase Src [K05704; EC 2.7.10.2]
* FN1 (135885503): fibronectin 1 [K05717]
* ITGB1 (135874912): integrin beta 1 [K05719]
* PTK2 (135874076): focal adhesion kinase 1 [K05725; EC 2.7.10.2]
* WASF2 (135893793): WAS protein family, member 2 [K05748]
* WASF1 (135876439): WAS protein family, member 1 [K05753]
* ARPC5 (135882195): actin related protein 2/3 complex, subunit 5 [K05754]
* ARPC5L (135891231): actin related protein 2/3 complex, subunit 5 [K05754]
* ARPC4 (135881814): actin related protein 2/3 complex, subunit 4 [K05755]
* ARPC3 (135890338): actin related protein 2/3 complex, subunit 3 [K05756]
* ARPC1A (135884246): actin related protein 2/3 complex, subunit 1A/1B [K05757]
* ARPC1B (135884275): actin related protein 2/3 complex, subunit 1A/1B [K05757]
* ARPC2 (135885403): actin related protein 2/3 complex, subunit 2 [K05758]
* PXN (135890249): paxillin [K05760]
* CTTN (135877616): cortactin [K06106]
* ILK (135884344): integrin-linked kinase [K06272; EC 2.7.11.1]
* CAV1 (135894760): caveolin 1 [K06278]
* SHC1 (135892296): SHC-transforming protein 1 [K06279]
* 135883231: Ras homolog gene family, member G [K07863]
* RHOG (135895366): Ras homolog gene family, member G [K07863]
* GAB1 (135879386): GRB2-associated-binding protein 1 [K09593]
* ELMO1 (135873602): engulfment and cell motility protein 1 [K12366]
* CAV2 (135895595): caveolin 2 [K12958]
* CAV3 (135881704): caveolin 3 [K12959]
* DOCK1 (135881735): dedicator of cytokinesis protein 1 [K13708]
* MAD2L2 (135893463): mitotic spindle assembly checkpoint protein MAD2B [K13728]
* ARHGAP10 (135879541): Rho GTPase-activating protein 10 [K13736]
* SEPTIN3 (135877677): septin 3/9/12 [K16938]
* SEPTIN11 (135879279): septin 6/8/11 [K16939]
* SEPTIN8 (135882744): septin 6/8/11 [K16939]
* SEPTIN6 (135884005): septin 6/8/11 [K16939]
* SEPTIN2 (135883977): septin 2 [K16942]
* 135890390: septin 2 [K16942]
* ACTR2 (135876476): actin-related protein 2 [K17260]
* 135881941: actin-related protein 2 [K17260]
* SHC2 (135894106): SHC-transforming protein 2 [K17447]
* SHC3 (135880226): SHC-transforming protein 3 [K17448]
* SHC4 (135884669): SHC-transforming protein 4 [K17449]
* ACTR3B (135874168): actin-related protein 3 [K18584]
* ACTR3 (135885475): actin-related protein 3 [K18584]
* ELMO2 (135886545): engulfment and cell motility protein 2 [K18985]
* ELMO3 (135888752): engulfment and cell motility protein 3 [K19241]
* DNM2 (135892040): dynamin 2 [K23484; EC 3.6.5.5]
* WASL (135888619): neural Wiskott-Aldrich syndrome protein [K23612]
